Organism: Terribacillus aidingensis. Proteins placed by automatic annotation (unreviewed entries).

Other members. Genes: SAMN05421503_2610 (A0A285P5B4)

Pathway: L-arabinan degradation (glycan metabolism) in Terribacillus aidingensis.
